Mannose type O-glycan biosynthesis - Bombus pyrosoma
KEGG pathway bpyo00515
Organism: Bombus pyrosoma (Eukaryotes > Animals > Insects > Hymenoptera)
Derived from the reference map by orthology, which does not show that the pathway is active here.
Class: Metabolism > Glycan biosynthesis and metabolism

Reactions
Dolichyl phosphate D-mannose + [Protein]-L-serine => (Man)1 (Ser/Thr)1. Dolichyl phosphate D-mannose + [Protein]-L-serine <=> Dolichyl phosphate + G13027 (R07620, EC 2.4.1.109). Catalysed by dolichyl-phosphate-mannose-protein mannosyltransferase: twisted (122567792).
(GalNAc)1 (GlcNAc)1 (Man)1 (Rib-ol)1 (P)2 (Ser/Thr)1 => (GalNAc)1 (GlcNAc)1 (Man)1 (Rib-ol)2 (P)3 (Ser/Thr)1. G13093 + CDP-ribitol <=> G13094 + CMP (R12295, EC 2.7.8.-). Catalysed by fukutin-related protein: 122573647.
(GalNAc)1 (GlcNAc)1 (Man)1 (Rib-ol)2 (Xyl)1 (P)3 (Ser/Thr)1 => (GalNAc)1 (GlcA)1 (GlcNAc)1 (Man)1 (Rib-ol)2 (Xyl)1 (P)3 (Ser/Thr)1. G13095 + UDP-D-glucuronate <=> G13096 + UDP (R12296, EC 2.4.1.-). Catalysed by beta-1,4-glucuronyltransferase 1: 122568591, 122576365.
(GalNAc)1 (GlcA)1 (GlcNAc)1 (Man)1 (Rib-ol)2 (Xyl)1 (P)3 (Ser/Thr)1 => (GalNAc)1 (GlcA)1 (GlcNAc)1 (Man)1 (Rib-ol)2 (Xyl)2 (P)3 (Ser/Thr)1. G13096 + UDP-D-xylose <=> G13097 + UDP (R12297, EC 2.4.2.-). Catalysed by glycosyltransferase-like protein LARGE: 122568585.
(GalNAc)1 (GlcA)1 (GlcNAc)1 (Man)1 (Rib-ol)2 (Xyl)2 (P)3 (Ser/Thr)1 => (GalNAc)1 (GlcA)2 (GlcNAc)1 (Man)1 (Rib-ol)2 (Xyl)2 (P)3 (Ser/Thr)1. G13097 + UDP-D-glucuronate <=> G13098 + UDP (R12298, EC 2.4.1.-). Catalysed by glycosyltransferase-like protein LARGE: 122568585.
